A KEGG organism pathway
Organism: Scrofimicrobium appendicitidis (Prokaryotes > Bacteria > Actinomycetota > Scrofimicrobium)
Genes are placed on KEGG's reference pathway by orthology. The organism may not use every step.
Only part of this genome's gene assignments is listed here.

[Reaction sequence 1 (genes listed for only part of it)]
1. CO2 + D-Ribulose 1,5-bisphosphate => 3-Phospho-D-glycerate. Reaction R00024.
2. 3-Phospho-D-glycerate => 3-Phospho-D-glyceroyl phosphate. ATP + 3-Phospho-D-glycerate <=> ADP + 3-Phospho-D-glyceroyl phosphate (R01512, EC 2.7.2.3). Catalysed by phosphoglycerate kinase: SAC06_05120.
3. 3-Phospho-D-glyceroyl phosphate => D-Glyceraldehyde 3-phosphate. D-Glyceraldehyde 3-phosphate + Orthophosphate + NAD+ <=> 3-Phospho-D-glyceroyl phosphate + NADH + H+ (R01061, EC 1.2.1.12). Catalysed by glyceraldehyde 3-phosphate dehydrogenase (phosphorylating): gap (SAC06_05115).
4. D-Glyceraldehyde 3-phosphate <=> Glycerone phosphate (R01015, EC 5.3.1.1). Catalysed by triosephosphate isomerase (TIM): tpiA (SAC06_05125).
5. D-Glyceraldehyde 3-phosphate + Glycerone phosphate => D-Fructose 1,6-bisphosphate. Reaction R01068.
6. D-Fructose 1,6-bisphosphate => D-Fructose 6-phosphate. Reaction R00762.
7. D-Fructose 6-phosphate + D-Glyceraldehyde 3-phosphate <=> D-Erythrose 4-phosphate + D-Xylulose 5-phosphate (R01067, EC 2.2.1.1). Catalysed by transketolase: SAC06_02065.
8. D-Erythrose 4-phosphate + Glycerone phosphate => Sedoheptulose 1,7-bisphosphate. Reaction R01829.
9. From the product of step 7: D-Erythrose 4-phosphate + D-Fructose 6-phosphate => Sedoheptulose 7-phosphate + D-Glyceraldehyde 3-phosphate. Reaction R08575.
10. From the product of step 8: Sedoheptulose 1,7-bisphosphate => Sedoheptulose 7-phosphate. Reaction R01845.
11. Sedoheptulose 7-phosphate + D-Glyceraldehyde 3-phosphate <=> D-Ribose 5-phosphate + D-Xylulose 5-phosphate (R01641, EC 2.2.1.1). Catalysed by transketolase: SAC06_02065.
12. D-Ribose 5-phosphate <=> D-Ribulose 5-phosphate (R01056, EC 5.3.1.6). Catalysed by ribose 5-phosphate isomerase B: SAC06_00650, SAC06_06315.
13. From the product of step 11: D-Xylulose 5-phosphate => D-Ribulose 5-phosphate. D-Ribulose 5-phosphate <=> D-Xylulose 5-phosphate (R01529, EC 5.1.3.1). Catalysed by ribulose-phosphate 3-epimerase: rpe (SAC06_05695).
14. D-Ribulose 5-phosphate => D-Ribulose 1,5-bisphosphate. Reaction R01523.

[Further reactions]
- Pyruvate => Phosphoenolpyruvate. ATP + Pyruvate + Orthophosphate <=> AMP + Phosphoenolpyruvate + Diphosphate (R00206, EC 2.7.9.1). Catalysed by pyruvate, orthophosphate dikinase: ppdK (SAC06_09290).

Name of this pathway: Carbon fixation in photosynthetic organisms - Scrofimicrobium appendicitidis
KEGG pathway sapp00710
Class: Metabolism > Energy metabolism
